A KEGG organism pathway
Organism: Costertonia aggregata (Prokaryotes > Bacteria > Bacteroidota > Costertonia)
Genes are placed on KEGG's reference pathway by orthology. The organism may not use every step.

[Reactions]
- D-Glucose 1-phosphate => dTDP-glucose. dTTP + D-Glucose 1-phosphate <=> Diphosphate + dTDP-glucose (R02328, EC 2.7.7.24). Catalysed by glucose-1-phosphate thymidylyltransferase: rfbA (HYG79_07795).
- dTDP-glucose => dTDP-4-oxo-6-deoxy-D-glucose. dTDP-glucose <=> dTDP-4-oxo-6-deoxy-D-glucose + H2O (R06513, EC 4.2.1.46). Catalysed by dTDP-glucose 4,6-dehydratase: HYG79_07710, rfbB (HYG79_07800).

This pathway is Acarbose and validamycin biosynthesis - Costertonia aggregata.
KEGG pathway cagg00525
Class: Metabolism > Biosynthesis of other secondary metabolites
